Organism: Maribacter aurantiacus. Proteins placed by automatic annotation (unreviewed entries).

Sub-pathway: D-glyceraldehyde 3-phosphate and glycerone phosphate from D-glucose
Step 2 of 4: glucose-6-phosphate isomerase (EC 5.3.1.9). Genes: pgi (FEK29_02755, A0A5R8MAZ0)
  alpha-D-glucose 6-phosphate = beta-D-fructose 6-phosphate [RHEA:11816]
Step 3 of 4: 6-phosphofructokinase (EC 2.7.1.11). Genes: pfkA (FEK29_16000, A0A5R8LY36)
  beta-D-fructose 6-phosphate + ATP = beta-D-fructose 1,6-bisphosphate + ADP + H(+) [RHEA:16109]
Step 4 of 4: fructose-bisphosphate aldolase (EC 4.1.2.13). Genes: fbaA (FEK29_15570, A0A5R8LZ56)
  beta-D-fructose 1,6-bisphosphate = D-glyceraldehyde 3-phosphate + dihydroxyacetone phosphate [RHEA:14729]

Sub-pathway: D-glyceraldehyde 3-phosphate from glycerone phosphate
Step 1 of 1: triose-phosphate isomerase (EC 5.3.1.1). Genes: tpiA (FEK29_05775, A0A5R8M7S5)
  D-glyceraldehyde 3-phosphate = dihydroxyacetone phosphate [RHEA:18585]

Sub-pathway: pyruvate from D-glyceraldehyde 3-phosphate
Step 2 of 5: phosphoglycerate kinase (EC 2.7.2.3). Genes: pgk (FEK29_01570, A0A5R8MA92)
  (2R)-3-phosphoglycerate + ATP = (2R)-3-phospho-glyceroyl phosphate + ADP [RHEA:14801]
Step 3 of 5: phosphoglycerate mutase (2,3-diphosphoglycerate-dependent) (EC 5.4.2.11); phosphoglycerate mutase (2,3-diphosphoglycerate-independent) (EC 5.4.2.12). Genes: gpmI (FEK29_15695, A0A5R8LZ45)
  (2R)-2-phosphoglycerate = (2R)-3-phosphoglycerate [RHEA:15901]
Step 4 of 5: phosphopyruvate hydratase (EC 4.2.1.11). Genes: eno (FEK29_14395, A0A5R8M123)
  (2R)-2-phosphoglycerate = phosphoenolpyruvate + H2O [RHEA:10164]
Step 5 of 5: pyruvate kinase (EC 2.7.1.40). Genes: pyk (FEK29_02360, A0A5R8MAP1)
  pyruvate + ATP = phosphoenolpyruvate + ADP + H(+) [RHEA:18157]

Pathway: glycolysis (carbohydrate degradation) in Maribacter aurantiacus.
